acetate and ATP formation from acetyl-CoA I

Organism: Bifidobacterium breve 689b
Source: Bifidobacterium_breve_689b_PGDB PathoLogic 1.0 (computationally predicted pathway/genome database)

Reaction steps:
1. phosphate + acetyl-CoA => acetyl phosphate + coenzyme A (EC 2.3.1.8; PHOSACETYLTRANS-RXN)
   enzyme: Phosphate acetyltransferase, encoded by pta (KFKCNJGC_00803)
2. ADP + acetyl phosphate <=> ATP + acetate (EC 2.7.2.15, 2.7.2.1; ACETATEKIN-RXN)
   enzyme: Acetate kinase, encoded by ackA (KFKCNJGC_00802)

Genes (2): pta, ackA

Identifier: PWY0-1312
Synonyms: acetic acid formation from acetyl-CoA I
Pathway class: Fermentation to Acetate
Part of: pyruvate fermentation to acetate IV
Evidence: computational
